Coenzyme A biosynthesis in Microthlaspi erraticum

Class: Cofactor biosynthesis. Proteins placed by automatic annotation (unreviewed entries).

Sub-pathway: CoA from (R)-pantothenate
Step 1 of 5: pantothenate kinase (EC 2.7.1.33). Genes: MERR_LOCUS34045 (A0A6D2KBI5)
  (R)-pantothenate + ATP = (R)-4'-phosphopantothenate + ADP + H(+) [RHEA:16373]
  (R)-4'-phosphopantetheine sulfonate + H2O = (R)-pantetheine sulfonate + phosphate [RHEA:68336]
  (R)-4'-phosphopantothenate + H2O = (R)-pantothenate + phosphate [RHEA:68332]
  (R)-4'-phosphopantetheine + H2O = (R)-pantetheine + phosphate [RHEA:68328]
